Riboflavin biosynthesis in Pseudomonas cavernae

Class: Cofactor biosynthesis. Proteins placed by automatic annotation (unreviewed entries).

Sub-pathway: 2-hydroxy-3-oxobutyl phosphate from D-ribulose 5-phosphate
Step 1 of 1: 3,4-dihydroxy-2-butanone-4-phosphate synthase (EC 4.1.99.12). Genes: ribB (D3880_03035, A0A385YWX1)
  D-ribulose 5-phosphate = (2S)-2-hydroxy-3-oxobutyl phosphate + formate + H(+) [RHEA:18457]

Sub-pathway: 5-amino-6-(D-ribitylamino)uracil from GTP
Step 1 of 4: GTP cyclohydrolase II (EC 3.5.4.25). Genes: ribA (D3880_03095, A0A385YZN9)
  GTP + 4 H2O = 2,5-diamino-6-hydroxy-4-(5-phosphoribosylamino)-pyrimidine + formate + 2 phosphate + 3 H(+) [RHEA:23704]
Step 2 of 4: diaminohydroxyphosphoribosylaminopyrimidine deaminase (EC 3.5.4.26); 5-amino-6-(5-phosphoribosylamino)uracil reductase (EC 1.1.1.193). Genes: ribD (D3880_03025, A0A385Z0N8)
  2,5-diamino-6-hydroxy-4-(5-phosphoribosylamino)-pyrimidine + H2O + H(+) = 5-amino-6-(5-phospho-D-ribosylamino)uracil + NH4(+) [RHEA:21868]
  5-amino-6-(5-phospho-D-ribitylamino)uracil + NADP(+) = 5-amino-6-(5-phospho-D-ribosylamino)uracil + NADPH + H(+) [RHEA:17845]

Sub-pathway: riboflavin from 2-hydroxy-3-oxobutyl phosphate and 5-amino-6-(D-ribitylamino)uracil
Step 1 of 2: 6,7-dimethyl-8-ribityllumazine synthase (EC 2.5.1.78). Genes: ribH (D3880_03040, A0A385YXJ6)
  (2S)-2-hydroxy-3-oxobutyl phosphate + 5-amino-6-(D-ribitylamino)uracil = 6,7-dimethyl-8-(1-D-ribityl)lumazine + phosphate + 2 H2O + H(+) [RHEA:26152]
